Arginine and proline metabolism - Kaistia sp. 32K
KEGG pathway kai00330
Organism: Kaistia sp. 32K (Prokaryotes > Bacteria > Alphaproteobacteria > Kaistia)
Derived from the reference map by orthology, which does not show that the pathway is active here.
Class: Metabolism > Amino acid metabolism

Proline biosynthesis, glutamate => proline (module M00015, complete in this genome):
1. L-Glutamate => L-Glutamyl 5-phosphate. ATP + L-Glutamate <=> ADP + L-Glutamyl 5-phosphate (R00239, EC 2.7.2.11). Catalysed by glutamate 5-kinase: proB1 (K32_42400).
2. L-Glutamyl 5-phosphate => L-Glutamate 5-semialdehyde. L-Glutamate 5-semialdehyde + Orthophosphate + NADP+ <=> L-Glutamyl 5-phosphate + NADPH + H+ (R03313, EC 1.2.1.41). Catalysed by glutamate-5-semialdehyde dehydrogenase: proA (K32_42410).
3. L-Glutamate 5-semialdehyde <=> (S)-1-Pyrroline-5-carboxylate. L-Glutamate 5-semialdehyde <=> (S)-1-Pyrroline-5-carboxylate + H2O (R03314). Non-enzymatic.
4. (S)-1-Pyrroline-5-carboxylate <=> L-Proline. L-Proline + NADP+ <=> (S)-1-Pyrroline-5-carboxylate + NADPH + H+ (R01251, EC 1.5.1.2). Catalysed by pyrroline-5-carboxylate reductase: proC (K32_32580).

Proline degradation, proline => glutamate (module M00970, complete in this genome):
1. L-Proline => (S)-1-Pyrroline-5-carboxylate. L-Proline + Quinone <=> (S)-1-Pyrroline-5-carboxylate + Hydroquinone (R01253, EC 1.5.5.2). Catalysed by RHH-type transcriptional regulator, proline utilization regulon repressor / proline dehydrogenase / delta 1-pyrroline-5-carboxylate dehydrogenase: putA (K32_14840).
2. (S)-1-Pyrroline-5-carboxylate <=> L-Glutamate 5-semialdehyde. L-Glutamate 5-semialdehyde <=> (S)-1-Pyrroline-5-carboxylate + H2O (R03314). Non-enzymatic.
3. L-Glutamate 5-semialdehyde => L-Glutamate. L-Glutamate 5-semialdehyde + NADP+ + H2O <=> L-Glutamate + NADPH + H+ (R13148, EC 1.2.1.88). Catalysed by RHH-type transcriptional regulator, proline utilization regulon repressor / proline dehydrogenase / delta 1-pyrroline-5-carboxylate dehydrogenase: putA.

Further reactions:
  Agmatine => Putrescine. Agmatine + H2O <=> Putrescine + Urea (R01157, EC 3.5.3.11). Catalysed by agmatinase: K32_10400.
  N4-Acetylaminobutanal => 4-Acetamidobutanoate. N4-Acetylaminobutanal + NAD+ + H2O <=> 4-Acetamidobutanoate + NADH + H+ (R05050, EC 1.2.1.3). Catalysed by aldehyde dehydrogenase (NAD+): K32_25920, K32_46860, K32_49810.
  gamma-L-Glutamylputrescine => gamma-Glutamyl-gamma-aminobutyraldehyde. gamma-L-Glutamylputrescine + H2O + Oxygen <=> gamma-Glutamyl-gamma-aminobutyraldehyde + Ammonia + Hydrogen peroxide (R07415, EC 1.4.3.-). Catalysed by gamma-glutamylputrescine oxidase: K32_04500.
  (S)-1-Pyrroline-5-carboxylate <=> L-Proline. L-Proline + NAD+ <=> (S)-1-Pyrroline-5-carboxylate + NADH + H+ (R01248, EC 1.5.1.2). Catalysed by pyrroline-5-carboxylate reductase: proC.
  L-Ornithine => Putrescine. L-Ornithine <=> Putrescine + CO2 (R00670, EC 4.1.1.17). Catalysed by ornithine decarboxylase: K32_30760, speF (K32_36670).
  4-Guanidinobutanamide => 4-Guanidinobutanoate. 4-Guanidinobutanamide + H2O <=> 4-Guanidinobutanoate + Ammonia (R03180, EC 3.5.1.4). Catalysed by amidase: K32_09470, K32_36690.
  Agmatine => N-Carbamoylputrescine. Agmatine + H2O <=> N-Carbamoylputrescine + Ammonia (R01416, EC 3.5.3.12). Catalysed by agmatine deiminase: aguA (K32_18680).
  N-Carbamoylputrescine => Putrescine. N-Carbamoylputrescine + H2O <=> Putrescine + CO2 + Ammonia (R01152, EC 3.5.1.53). Catalysed by N-carbamoylputrescine amidase: aguB (K32_18730).
  4-Aminobutyraldehyde => 4-Aminobutanoate. 4-Aminobutyraldehyde + NADP+ + H2O <=> 4-Aminobutanoate + NADPH + H+ (R01986, EC 1.2.1.3). Catalysed by aldehyde dehydrogenase (NAD+): K32_25920, K32_46860, K32_49810.
  4-Aminobutyraldehyde => 4-Aminobutanoate. 4-Aminobutyraldehyde + NAD+ + H2O <=> 4-Aminobutanoate + NADH + H+ (R02549, EC 1.2.1.3). Catalysed by aldehyde dehydrogenase (NAD+): K32_25920, K32_46860, K32_49810.
  Putrescine => 4-Aminobutyraldehyde. Putrescine + Pyruvate <=> 4-Aminobutyraldehyde + L-Alanine (R08714, EC 2.6.1.113). Catalysed by putrescine---pyruvate transaminase: spuC (K32_04510).
  Creatinine <=> Creatine. Creatinine + H2O <=> Creatine (R01884, EC 3.5.2.10). Catalysed by creatinine amidohydrolase: K32_13180, K32_36510, K32_38230, K32_46940.
  Creatinine => N-Methylhydantoin. Creatinine + H2O <=> N-Methylhydantoin + Ammonia (R02922, EC 3.5.4.21). Catalysed by cytosine/creatinine deaminase: K32_03230, K32_09430, K32_36450.
  N-Methylhydantoin <=> N-Carbamoylsarcosine. ATP + N-Methylhydantoin + 2 H2O <=> ADP + Orthophosphate + N-Carbamoylsarcosine (R03187, EC 3.5.2.14). Catalysed by N-methylhydantoinase A: K32_06030, hyuA (K32_07810), K32_21970; N-methylhydantoinase B: K32_06040, K32_06050, hyuB (K32_07820), huyB (K32_21960).
  L-Glutamate 5-semialdehyde => L-Glutamate. L-Glutamate 5-semialdehyde + NAD+ + H2O <=> L-Glutamate + NADH + H+ (R00245, EC 1.2.1.88). Catalysed by RHH-type transcriptional regulator, proline utilization regulon repressor / proline dehydrogenase / delta 1-pyrroline-5-carboxylate dehydrogenase: putA.
  (S)-1-Pyrroline-5-carboxylate => L-Glutamate. (S)-1-Pyrroline-5-carboxylate + NAD+ + 2 H2O <=> L-Glutamate + NADH + H+ (R00707, EC 1.2.1.88). Catalysed by RHH-type transcriptional regulator, proline utilization regulon repressor / proline dehydrogenase / delta 1-pyrroline-5-carboxylate dehydrogenase: putA.
  L-1-Pyrroline-3-hydroxy-5-carboxylate => Hydroxyproline. Hydroxyproline + NAD+ <=> L-1-Pyrroline-3-hydroxy-5-carboxylate + NADH + H+ (R03291, EC 1.5.1.2). Catalysed by pyrroline-5-carboxylate reductase: proC.
  L-1-Pyrroline-3-hydroxy-5-carboxylate => Hydroxyproline. Hydroxyproline + NADP+ <=> L-1-Pyrroline-3-hydroxy-5-carboxylate + NADPH + H+ (R03293, EC 1.5.1.2). Catalysed by pyrroline-5-carboxylate reductase: proC.
  L-4-Hydroxyglutamate semialdehyde => L-erythro-4-Hydroxyglutamate. L-erythro-4-Hydroxyglutamate + NADH + H+ <=> L-4-Hydroxyglutamate semialdehyde + NAD+ + H2O (R05051, EC 1.2.1.88). Catalysed by RHH-type transcriptional regulator, proline utilization regulon repressor / proline dehydrogenase / delta 1-pyrroline-5-carboxylate dehydrogenase: putA.
  L-erythro-4-Hydroxyglutamate => (4R)-4-Hydroxy-2-oxoglutarate. L-erythro-4-Hydroxyglutamate + 2-Oxoglutarate <=> (4R)-4-Hydroxy-2-oxoglutarate + L-Glutamate (R05052, EC 2.6.1.1). Catalysed by aspartate aminotransferase: aatA (K32_31940), K32_38870.
  L-erythro-4-Hydroxyglutamate => (4R)-4-Hydroxy-2-oxoglutarate. D-Aspartate + (4R)-4-Hydroxy-2-oxoglutarate <=> Oxaloacetate + L-erythro-4-Hydroxyglutamate (R05053, EC 2.6.1.21). Catalysed by D-alanine transaminase: K32_20850.
  L-1-Pyrroline-3-hydroxy-5-carboxylate => L-erythro-4-Hydroxyglutamate. L-1-Pyrroline-3-hydroxy-5-carboxylate + NAD+ + 2 H2O <=> L-erythro-4-Hydroxyglutamate + NADH + H+ (R04444, EC 1.2.1.88). Catalysed by RHH-type transcriptional regulator, proline utilization regulon repressor / proline dehydrogenase / delta 1-pyrroline-5-carboxylate dehydrogenase: putA.
  L-1-Pyrroline-3-hydroxy-5-carboxylate => L-erythro-4-Hydroxyglutamate. L-1-Pyrroline-3-hydroxy-5-carboxylate + NADP+ + 2 H2O <=> L-erythro-4-Hydroxyglutamate + NADPH + H+ (R04445, EC 1.2.1.88). Catalysed by RHH-type transcriptional regulator, proline utilization regulon repressor / proline dehydrogenase / delta 1-pyrroline-5-carboxylate dehydrogenase: putA.
  L-Ornithine <=> L-Proline. L-Ornithine <=> L-Proline + Ammonia (R00671, EC 4.3.1.12). Catalysed by ornithine cyclodeaminase: K32_10430.
  Peptide => L-Proline. Peptide + H2O <=> L-Proline + Peptide (R00135, EC 3.4.11.5). Catalysed by proline iminopeptidase: pip (K32_03210).

Modules complete in this genome:
  Proline biosynthesis, glutamate => proline (M00015)
  Proline degradation, proline => glutamate (M00970)
